Organism: Fragaria vesca
Source: MapMan bin assignment (PLAZA 5.0)

Genes assigned to this bin (2):
- FvH4_7g10500
- FvH4_5g00390

MapMan bin: Protein biosynthesis > organelle machinery > translation elongation > elongation factor (EF-G)
Identifier: 17.7.4.3
Parent bin: Protein biosynthesis > organelle machinery > translation elongation
